Organism: Triticum dicoccoides
Source: MapMan bin assignment (PLAZA 5.0)

Component TUG1 (2):
TRIDC1BG018520, LOC119367257

Component GCP2 (2):
- LOC119355639 (gamma-tubulin complex component 2-like)
- LOC119364812 (gamma-tubulin complex component 2-like)

Component GCP3 (4):
- TRIDC5AG036780
- TRIDC5BG038800
- TRIDC6AG014670
- TRIDC6BG020050

Component GCP4 (2):
- LOC119326470 (gamma-tubulin complex component 4-like)
- TRIDC1AG016940

Component GCP5 (2):
- LOC119307525 (gamma-tubulin complex component 5-like)
- LOC119299330 (gamma-tubulin complex component 5-like)

Component GCP6 (2):
TRIDC2BG061110, LOC119356048

Regulatory component GCP-WD/NEDD1 (2):
- LOC119308712 (protein NEDD1-like)
- TRIDC5AG028140

MapMan bin: Cytoskeleton organisation > microtubular network > microtubule Tubulin heterodimer formation > gamma-Tubulin Ring Complex (gamma-TuRC)
Identifier: 20.1.2.1
Parent bin: Cytoskeleton organisation > microtubular network > microtubule Tubulin heterodimer formation
Child terms with annotated genes: Cytoskeleton organisation > microtubular network > microtubule Tubulin heterodimer formation > gamma-Tubulin Ring Complex (gamma-TuRC) > gamma tubulin component TUG1 (2); Cytoskeleton organisation > microtubular network > microtubule Tubulin heterodimer formation > gamma-Tubulin Ring Complex (gamma-TuRC) > component GCP2 (2); Cytoskeleton organisation > microtubular network > microtubule Tubulin heterodimer formation > gamma-Tubulin Ring Complex (gamma-TuRC) > component GCP3 (4); Cytoskeleton organisation > microtubular network > microtubule Tubulin heterodimer formation > gamma-Tubulin Ring Complex (gamma-TuRC) > component GCP4 (2); Cytoskeleton organisation > microtubular network > microtubule Tubulin heterodimer formation > gamma-Tubulin Ring Complex (gamma-TuRC) > component GCP5 (2); Cytoskeleton organisation > microtubular network > microtubule Tubulin heterodimer formation > gamma-Tubulin Ring Complex (gamma-TuRC) > component GCP6 (2); Cytoskeleton organisation > microtubular network > microtubule Tubulin heterodimer formation > gamma-Tubulin Ring Complex (gamma-TuRC) > regulatory component GCP-WD/NEDD1 (2)
